7-cyano-7-deazaguanine biosynthesis in Lentzea alba

Class: Purine metabolism. Proteins placed by automatic annotation (unreviewed entries).

Member: 6-carboxytetrahydropterin synthase (EC 4.1.2.50). Genes: G7043_03760 (A0A7C9RLN9), G7043_21545 (A0A7C9VSX3), queD (G7043_15740, A0A7C9VVV7)
  7,8-dihydroneopterin 3'-triphosphate + H2O = 6-carboxy-5,6,7,8-tetrahydropterin + triphosphate + acetaldehyde + 2 H(+) [RHEA:27966]
Member: 7-carboxy-7-deazaguanine synthase (EC 4.3.99.3). Genes: queE (G7043_15745, A0A7C9RTL0)
  6-carboxy-5,6,7,8-tetrahydropterin + H(+) = 7-carboxy-7-carbaguanine + NH4(+) [RHEA:27974]
Member: 7-cyano-7-deazaguanine synthase (EC 6.3.4.20). Genes: queC (G7043_15750, A0A7C9RRL1)
  7-carboxy-7-carbaguanine + NH4(+) + 2 ATP = 7-cyano-7-carbaguanine + 2 AMP + 2 diphosphate + 2 H(+) [RHEA:27982]
